Organism: Lactococcus lactis 1064-C11
Source: Lactococcus_lactis_1064_C11_PGDB PathoLogic 1.0 (computationally predicted pathway/genome database)

Reaction steps:
1. Und-PP-β-D-GlcNAc-(1->4)-MurNAc-L-Ala-γ-D-iGln-L-Lys-D-Ala-D-Ala + D-aspartate + ATP => H+ + Und-PP-β-D-GlcNAc-(1→4)-Mur2Ac-L-Ala-γ-D-iGln-(6-N-β-D-Asp)-L-Lys-D-Ala-D-Ala + ADP + phosphate (EC 6.3.1.12)
   enzyme: D-aspartate ligase, encoded by PPHIGDPK_00792
2. Und-PP-β-D-GlcNAc-(1→4)-Mur2Ac-L-Ala-γ-D-iGln-(6-N-β-D-Asp)-L-Lys-D-Ala-D-Ala + ammonium + ATP => H+ + {β-D-GlcNAc-(1→4)-3-O-[L-Ala-γ-D-iGln-(6-N-β-D-Asn)-L-Lys-D-Ala-D-Ala]-Mur2Ac}-PP-Und + AMP + diphosphate (EC 6.3.1)
   no enzyme is linked to this step in the database

Genes (1): PPHIGDPK_00792

The pathway described above is: peptidoglycan cross-bridge biosynthesis II (E. faecium)

Identifier: PWY-6461
Pathway class: Peptidoglycan Cross-Bridge Biosynthesis
Part of: peptidoglycan biosynthesis IV (Enterococcus faecium)
Evidence: experimental
